Organism: Cercospora berteroae. Proteins placed by automatic annotation (unreviewed entries).

Sub-pathway: alpha-D-mannose 1-phosphate from D-fructose 6-phosphate
Step 1 of 2: mannose-6-phosphate isomerase (EC 5.3.1.8). Genes: CBER1_05124 (A0A2S6C3F5), CBER1_02679 (A0A2S6CJX7)
  D-mannose 6-phosphate = D-fructose 6-phosphate [RHEA:12356]
Step 2 of 2: phosphomannomutase (EC 5.4.2.8). Genes: CBER1_07993 (A0A2S6CKY6)
  alpha-D-mannose 1-phosphate = D-mannose 6-phosphate [RHEA:11140]

Sub-pathway: GDP-alpha-D-mannose from alpha-D-mannose 1-phosphate (GTP route)
Step 1 of 1: mannose-1-phosphate guanylyltransferase (EC 2.7.7.13). Genes: CBER1_07447 (A0A2S6C804)
  alpha-D-mannose 1-phosphate + GTP + H(+) = GDP-alpha-D-mannose + diphosphate [RHEA:15229]

Pathway: GDP-alpha-D-mannose biosynthesis (nucleotide-sugar biosynthesis) in Cercospora berteroae.
